Organism: Oryza sativa Japonica Group
Source: MapMan bin assignment (MapMan store resource 541)

Genes assigned to this bin (1):
- p12151|rr16_orysj

MapMan bin: Protein biosynthesis > organelle machinery > plastidial ribosome biogenesis > small ribosomal subunit proteome > component bS16c
Identifier: 17.6.2.3.16
Parent bin: Protein biosynthesis > organelle machinery > plastidial ribosome biogenesis > small ribosomal subunit proteome
